Organism: Lactuca sativa
Source: MapMan bin assignment (PLAZA 5.0)

Genes assigned to this bin (1):
- Lsat_1_v5_gn_4_66841

MapMan bin: Protein modification > phosphorylation > protein kinase (BUB)
Identifier: 18.4.8
Parent bin: Protein modification > phosphorylation
